Jcr4S00340.20 targets (part 1 of 2)
Jatropha curcas, PlantRegMap

Method: promoter scan with the factor's binding motif, no further support

Genes with the motif in their promoter (3569):
Jcr4S00001.120, Jcr4S00002.130, Jcr4S00002.180, Jcr4S00002.300, Jcr4S00002.370, Jcr4S00002.390, Jcr4S00002.90, Jcr4S00003.220, Jcr4S00003.230, Jcr4S00003.280, Jcr4S00003.410, Jcr4S00003.430, Jcr4S00003.80, Jcr4S00004.220, Jcr4S00004.360, Jcr4S00004.70, Jcr4S00005.110, Jcr4S00005.180, Jcr4S00005.20, Jcr4S00005.40, Jcr4S00005.70, Jcr4S00006.130, Jcr4S00006.160, Jcr4S00007.170, Jcr4S00007.330,
Jcr4S00007.400, Jcr4S00008.100, Jcr4S00008.180, Jcr4S00008.220, Jcr4S00008.230, Jcr4S00008.270, Jcr4S00008.300, Jcr4S00008.420, Jcr4S00008.440, Jcr4S00009.120, Jcr4S00009.20, Jcr4S00011.110, Jcr4S00011.120, Jcr4S00012.120, Jcr4S00013.140, Jcr4S00013.170, Jcr4S00014.30, Jcr4S00014.40, Jcr4S00016.10, Jcr4S00017.10, Jcr4S00019.60, Jcr4S00021.240, Jcr4S00021.350, Jcr4S00021.70, Jcr4S00021.90,
Jcr4S00022.60, Jcr4S00024.150, Jcr4S00024.20, Jcr4S00025.100, Jcr4S00025.110, Jcr4S00025.190, Jcr4S00025.80, Jcr4S00026.10, Jcr4S00027.130, Jcr4S00027.210, Jcr4S00028.130, Jcr4S00030.40, Jcr4S00031.190, Jcr4S00032.20, Jcr4S00033.210, Jcr4S00033.240, Jcr4S00033.260, Jcr4S00034.220, Jcr4S00036.240, Jcr4S00037.100, Jcr4S00037.130, Jcr4S00037.150, Jcr4S00037.50, Jcr4S00038.180, Jcr4S00038.20,
Jcr4S00038.230, Jcr4S00039.110, Jcr4S00040.80, Jcr4S00043.120, Jcr4S00043.180, Jcr4S00043.190, Jcr4S00044.50, Jcr4S00045.110, Jcr4S00045.40, Jcr4S00045.90, Jcr4S00047.50, Jcr4S00049.200, Jcr4S00049.270, Jcr4S00049.80, Jcr4S00051.10, Jcr4S00051.150, Jcr4S00051.40, Jcr4S00053.100, Jcr4S00055.50, Jcr4S00056.80, Jcr4S00057.110, Jcr4S00057.150, Jcr4S00057.90, Jcr4S00059.10, Jcr4S00059.170,
Jcr4S00062.70, Jcr4S00064.20, Jcr4S00064.90, Jcr4S00065.110, Jcr4S00065.190, Jcr4S00065.200, Jcr4S00066.190, Jcr4S00066.20, Jcr4S00066.210, Jcr4S00066.280, Jcr4S00066.40, Jcr4S00066.50, Jcr4S00066.80, Jcr4S00067.140, Jcr4S00067.210, Jcr4S00072.10, Jcr4S00072.130, Jcr4S00072.20, Jcr4S00072.30, Jcr4S00073.150, Jcr4S00074.30, Jcr4S00075.150, Jcr4S00075.20, Jcr4S00077.100, Jcr4S00077.160,
Jcr4S00077.180, Jcr4S00077.50, Jcr4S00079.130, Jcr4S00079.30, Jcr4S00080.10, Jcr4S00080.110, Jcr4S00082.20, Jcr4S00083.150, Jcr4S00083.30, Jcr4S00084.90, Jcr4S00085.40, Jcr4S00086.100, Jcr4S00089.140, Jcr4S00090.100, Jcr4S00090.40, Jcr4S00090.60, Jcr4S00091.190, Jcr4S00092.110, Jcr4S00092.170, Jcr4S00092.70, Jcr4S00093.20, Jcr4S00094.100, Jcr4S00094.110, Jcr4S00095.40, Jcr4S00095.50,
Jcr4S00097.60, Jcr4S00098.130, Jcr4S00098.190, Jcr4S00098.240, Jcr4S00099.70, Jcr4S00100.200, Jcr4S00101.60, Jcr4S00105.170, Jcr4S00105.220, Jcr4S00109.100, Jcr4S00111.10, Jcr4S00113.50, Jcr4S00114.110, Jcr4S00114.140, Jcr4S00114.150, Jcr4S00114.60, Jcr4S00115.10, Jcr4S00115.240, Jcr4S00117.150, Jcr4S00117.50, Jcr4S00118.140, Jcr4S00122.170, Jcr4S00122.190, Jcr4S00124.20, Jcr4S00126.10,
Jcr4S00126.110, Jcr4S00126.30, Jcr4S00126.60, Jcr4S00128.120, Jcr4S00129.60, Jcr4S00132.120, Jcr4S00135.110, Jcr4S00135.180, Jcr4S00136.100, Jcr4S00136.120, Jcr4S00137.160, Jcr4S00139.160, Jcr4S00139.30, Jcr4S00141.150, Jcr4S00141.210, Jcr4S00141.40, Jcr4S00141.50, Jcr4S00146.160, Jcr4S00148.100, Jcr4S00148.20, Jcr4S00149.20, Jcr4S00149.30, Jcr4S00150.170, Jcr4S00150.180, Jcr4S00150.80,
Jcr4S00152.50, Jcr4S00154.10, Jcr4S00154.20, Jcr4S00155.100, Jcr4S00155.50, Jcr4S00155.80, Jcr4S00156.120, Jcr4S00156.90, Jcr4S00158.170, Jcr4S00158.180, Jcr4S00158.260, Jcr4S00159.70, Jcr4S00160.100, Jcr4S00160.20, Jcr4S00161.120, Jcr4S00166.80, Jcr4S00166.90, Jcr4S00167.170, Jcr4S00167.90, Jcr4S00168.10, Jcr4S00168.170, Jcr4S00168.200, Jcr4S00170.200, Jcr4S00171.130, Jcr4S00171.70,
Jcr4S00172.140, Jcr4S00173.30, Jcr4S00173.50, Jcr4S00173.60, Jcr4S00173.70, Jcr4S00174.70, Jcr4S00174.90, Jcr4S00175.100, Jcr4S00177.120, Jcr4S00178.20, Jcr4S00181.10, Jcr4S00186.50, Jcr4S00190.130, Jcr4S00190.20, Jcr4S00191.120, Jcr4S00191.50, Jcr4S00192.30, Jcr4S00192.60, Jcr4S00194.10, Jcr4S00194.30, Jcr4S00198.110, Jcr4S00198.30, Jcr4S00199.110, Jcr4S00205.150, Jcr4S00208.120,
Jcr4S00208.300, Jcr4S00209.140, Jcr4S00209.160, Jcr4S00210.10, Jcr4S00210.20, Jcr4S00213.70, Jcr4S00215.40, Jcr4S00215.50, Jcr4S00215.60, Jcr4S00216.30, Jcr4S00217.30, Jcr4S00217.60, Jcr4S00217.80, Jcr4S00218.120, Jcr4S00221.40, Jcr4S00223.40, Jcr4S00224.50, Jcr4S00225.90, Jcr4S00226.80, Jcr4S00227.140, Jcr4S00227.70, Jcr4S00228.90, Jcr4S00229.50, Jcr4S00230.90, Jcr4S00232.180,
Jcr4S00232.80, Jcr4S00233.170, Jcr4S00233.20, Jcr4S00233.40, Jcr4S00233.70, Jcr4S00235.140, Jcr4S00238.110, Jcr4S00240.180, Jcr4S00240.90, Jcr4S00241.10, Jcr4S00241.40, Jcr4S00242.30, Jcr4S00242.60, Jcr4S00242.80, Jcr4S00244.30, Jcr4S00247.100, Jcr4S00247.130, Jcr4S00247.30, Jcr4S00247.50, Jcr4S00248.10, Jcr4S00248.20, Jcr4S00249.110, Jcr4S00253.110, Jcr4S00256.50, Jcr4S00256.60,
Jcr4S00257.50, Jcr4S00259.100, Jcr4S00259.120, Jcr4S00260.120, Jcr4S00260.130, Jcr4S00260.20, Jcr4S00260.60, Jcr4S00260.90, Jcr4S00261.60, Jcr4S00262.10, Jcr4S00262.90, Jcr4S00263.20, Jcr4S00266.110, Jcr4S00269.20, Jcr4S00269.30, Jcr4S00269.50, Jcr4S00271.50, Jcr4S00271.70, Jcr4S00273.120, Jcr4S00273.140, Jcr4S00273.90, Jcr4S00275.10, Jcr4S00275.50, Jcr4S00277.30, Jcr4S00277.50,
Jcr4S00277.60, Jcr4S00279.130, Jcr4S00282.90, Jcr4S00283.100, Jcr4S00284.70, Jcr4S00284.90, Jcr4S00285.10, Jcr4S00285.70, Jcr4S00286.70, Jcr4S00291.110, Jcr4S00294.20, Jcr4S00295.150, Jcr4S00295.190, Jcr4S00297.10, Jcr4S00297.70, Jcr4S00298.70, Jcr4S00299.50, Jcr4S00300.10, Jcr4S00302.30, Jcr4S00303.40, Jcr4S00306.60, Jcr4S00307.10, Jcr4S00307.30, Jcr4S00307.70, Jcr4S00307.80,
Jcr4S00314.40, Jcr4S00314.70, Jcr4S00317.10, Jcr4S00317.20, Jcr4S00318.40, Jcr4S00318.80, Jcr4S00323.30, Jcr4S00323.80, Jcr4S00324.50, Jcr4S00327.60, Jcr4S00328.130, Jcr4S00328.30, Jcr4S00328.60, Jcr4S00333.40, Jcr4S00334.10, Jcr4S00335.90, Jcr4S00340.100, Jcr4S00340.110, Jcr4S00340.130, Jcr4S00342.30, Jcr4S00342.40, Jcr4S00343.40, Jcr4S00344.30, Jcr4S00348.90, Jcr4S00350.20,
Jcr4S00351.80, Jcr4S00352.100, Jcr4S00353.40, Jcr4S00353.50, Jcr4S00355.50, Jcr4S00356.100, Jcr4S00356.120, Jcr4S00356.50, Jcr4S00357.60, Jcr4S00359.60, Jcr4S00359.70, Jcr4S00361.100, Jcr4S00361.60, Jcr4S00367.50, Jcr4S00370.30, Jcr4S00372.10, Jcr4S00374.40, Jcr4S00378.90, Jcr4S00379.130, Jcr4S00380.50, Jcr4S00381.60, Jcr4S00384.10, Jcr4S00384.90, Jcr4S00385.130, Jcr4S00385.40,
Jcr4S00386.60, Jcr4S00386.70, Jcr4S00387.20, Jcr4S00387.30, Jcr4S00387.40, Jcr4S00388.150, Jcr4S00388.80, Jcr4S00390.10, Jcr4S00390.30, Jcr4S00391.50, Jcr4S00396.40, Jcr4S00398.40, Jcr4S00401.40, Jcr4S00401.50, Jcr4S00402.80, Jcr4S00405.40, Jcr4S00407.10, Jcr4S00408.10, Jcr4S00408.100, Jcr4S00408.20, Jcr4S00408.30, Jcr4S00408.70, Jcr4S00409.140, Jcr4S00409.150, Jcr4S00409.50,
Jcr4S00416.120, Jcr4S00418.70, Jcr4S00424.130, Jcr4S00424.40, Jcr4S00431.20, Jcr4S00431.60, Jcr4S00432.50, Jcr4S00435.20, Jcr4S00435.60, Jcr4S00435.90, Jcr4S00438.10, Jcr4S00446.20, Jcr4S00446.80, Jcr4S00449.60, Jcr4S00452.20, Jcr4S00452.40, Jcr4S00452.60, Jcr4S00456.10, Jcr4S00456.70, Jcr4S00458.70, Jcr4S00459.130, Jcr4S00460.60, Jcr4S00463.20, Jcr4S00464.20, Jcr4S00466.120,
Jcr4S00468.70, Jcr4S00469.20, Jcr4S00471.20, Jcr4S00472.140, Jcr4S00472.90, Jcr4S00474.30, Jcr4S00478.40, Jcr4S00481.60, Jcr4S00481.80, Jcr4S00482.40, Jcr4S00483.110, Jcr4S00483.40, Jcr4S00487.30, Jcr4S00488.10, Jcr4S00488.40, Jcr4S00488.50, Jcr4S00491.30, Jcr4S00493.10, Jcr4S00493.20, Jcr4S00494.60, Jcr4S00495.50, Jcr4S00495.60, Jcr4S00496.50, Jcr4S00497.110, Jcr4S00498.10,
Jcr4S00499.70, Jcr4S00500.10, Jcr4S00501.40, Jcr4S00502.20, Jcr4S00502.40, Jcr4S00504.170, Jcr4S00505.10, Jcr4S00506.10, Jcr4S00507.40, Jcr4S00510.80, Jcr4S00512.40, Jcr4S00512.70, Jcr4S00513.70, Jcr4S00514.10, Jcr4S00514.130, Jcr4S00514.150, Jcr4S00516.60, Jcr4S00517.40, Jcr4S00517.50, Jcr4S00520.160, Jcr4S00521.30, Jcr4S00524.100, Jcr4S00528.100, Jcr4S00528.110, Jcr4S00528.50,
Jcr4S00529.100, Jcr4S00529.30, Jcr4S00529.40, Jcr4S00529.60, Jcr4S00532.60, Jcr4S00533.10, Jcr4S00534.20, Jcr4S00535.110, Jcr4S00537.60, Jcr4S00543.20, Jcr4S00544.40, Jcr4S00545.110, Jcr4S00547.10, Jcr4S00547.60, Jcr4S00548.30, Jcr4S00550.20, Jcr4S00552.150, Jcr4S00562.30, Jcr4S00563.40, Jcr4S00563.90, Jcr4S00564.20, Jcr4S00567.70, Jcr4S00568.10, Jcr4S00570.40, Jcr4S00570.90,
Jcr4S00573.50, Jcr4S00575.30, Jcr4S00576.30, Jcr4S00576.40, Jcr4S00578.30, Jcr4S00579.20, Jcr4S00579.50, Jcr4S00579.60, Jcr4S00580.50, Jcr4S00582.70, Jcr4S00584.70, Jcr4S00585.40, Jcr4S00585.50, Jcr4S00588.50, Jcr4S00591.80, Jcr4S00594.30, Jcr4S00596.20, Jcr4S00599.10, Jcr4S00599.70, Jcr4S00600.30, Jcr4S00600.90, Jcr4S00603.10, Jcr4S00603.60, Jcr4S00603.80, Jcr4S00603.90,
Jcr4S00605.20, Jcr4S00605.40, Jcr4S00608.80, Jcr4S00609.70, Jcr4S00610.140, Jcr4S00610.40, Jcr4S00610.70, Jcr4S00611.10, Jcr4S00613.10, Jcr4S00613.20, Jcr4S00614.10, Jcr4S00615.100, Jcr4S00616.110, Jcr4S00616.60, Jcr4S00616.80, Jcr4S00616.90, Jcr4S00617.90, Jcr4S00618.110, Jcr4S00619.100, Jcr4S00619.40, Jcr4S00619.60, Jcr4S00619.70, Jcr4S00620.60, Jcr4S00622.70, Jcr4S00623.20,
Jcr4S00626.10, Jcr4S00628.100, Jcr4S00628.110, Jcr4S00628.80, Jcr4S00629.120, Jcr4S00629.30, Jcr4S00635.60, Jcr4S00637.30, Jcr4S00638.20, Jcr4S00642.30, Jcr4S00643.10, Jcr4S00646.90, Jcr4S00649.90, Jcr4S00651.70, Jcr4S00655.90, Jcr4S00660.70, Jcr4S00662.10, Jcr4S00664.130, Jcr4S00664.60, Jcr4S00665.50, Jcr4S00665.80, Jcr4S00668.90, Jcr4S00673.20, Jcr4S00674.40, Jcr4S00677.20,
Jcr4S00677.30, Jcr4S00679.110, Jcr4S00680.60, Jcr4S00682.40, Jcr4S00685.50, Jcr4S00686.30, Jcr4S00686.90, Jcr4S00688.10, Jcr4S00689.10, Jcr4S00691.40, Jcr4S00693.20, Jcr4S00696.40, Jcr4S00699.20, Jcr4S00699.80, Jcr4S00700.100, Jcr4S00703.40, Jcr4S00704.30, Jcr4S00704.60, Jcr4S00706.120, Jcr4S00706.40, Jcr4S00706.60, Jcr4S00706.70, Jcr4S00707.90, Jcr4S00708.10, Jcr4S00708.50,
Jcr4S00713.50, Jcr4S00715.60, Jcr4S00716.10, Jcr4S00717.70, Jcr4S00718.20, Jcr4S00721.110, Jcr4S00721.40, Jcr4S00724.20, Jcr4S00725.30, Jcr4S00726.20, Jcr4S00727.10, Jcr4S00732.90, Jcr4S00735.10, Jcr4S00735.20, Jcr4S00735.30, Jcr4S00743.70, Jcr4S00745.90, Jcr4S00749.50, Jcr4S00750.30, Jcr4S00750.50, Jcr4S00752.120, Jcr4S00752.50, Jcr4S00752.60, Jcr4S00754.20, Jcr4S00757.20,
Jcr4S00760.40, Jcr4S00768.80, Jcr4S00770.130, Jcr4S00770.160, Jcr4S00770.60, Jcr4S00770.80, Jcr4S00772.20, Jcr4S00773.10, Jcr4S00773.50, Jcr4S00776.20, Jcr4S00777.40, Jcr4S00779.10, Jcr4S00779.20, Jcr4S00784.10, Jcr4S00784.120, Jcr4S00785.120, Jcr4S00791.20, Jcr4S00794.50, Jcr4S00795.110, Jcr4S00795.70, Jcr4S00798.10, Jcr4S00798.70, Jcr4S00808.10, Jcr4S00809.70, Jcr4S00811.110,
Jcr4S00811.120, Jcr4S00811.40, Jcr4S00816.30, Jcr4S00816.60, Jcr4S00817.20, Jcr4S00818.140, Jcr4S00818.150, Jcr4S00823.20, Jcr4S00823.40, Jcr4S00823.60, Jcr4S00825.20, Jcr4S00830.30, Jcr4S00836.30, Jcr4S00836.50, Jcr4S00839.10, Jcr4S00842.10, Jcr4S00842.20, Jcr4S00842.80, Jcr4S00843.100, Jcr4S00851.10, Jcr4S00852.70, Jcr4S00856.80, Jcr4S00862.60, Jcr4S00863.50, Jcr4S00866.20,
Jcr4S00866.70, Jcr4S00868.60, Jcr4S00871.50, Jcr4S00872.40, Jcr4S00877.10, Jcr4S00880.20, Jcr4S00885.20, Jcr4S00885.30, Jcr4S00889.10, Jcr4S00891.20, Jcr4S00892.40, Jcr4S00895.60, Jcr4S00898.30, Jcr4S00898.40, Jcr4S00898.60, Jcr4S00898.70, Jcr4S00900.10, Jcr4S00900.60, Jcr4S00905.10, Jcr4S00907.60, Jcr4S00909.100, Jcr4S00910.40, Jcr4S00910.50, Jcr4S00911.10, Jcr4S00911.20,
Jcr4S00912.10, Jcr4S00913.20, Jcr4S00913.40, Jcr4S00913.90, Jcr4S00914.40, Jcr4S00914.50, Jcr4S00916.90, Jcr4S00918.10, Jcr4S00919.10, Jcr4S00922.30, Jcr4S00922.60, Jcr4S00928.20, Jcr4S00933.10, Jcr4S00933.40, Jcr4S00936.20, Jcr4S00936.30, Jcr4S00937.40, Jcr4S00940.20, Jcr4S00944.30, Jcr4S00945.100, Jcr4S00947.10, Jcr4S00947.20, Jcr4S00948.10, Jcr4S00948.100, Jcr4S00951.40,
Jcr4S00953.50, Jcr4S00967.70, Jcr4S00969.30, Jcr4S00973.10, Jcr4S00979.10, Jcr4S00982.130, Jcr4S00982.90, Jcr4S00987.10, Jcr4S00987.20, Jcr4S00988.100, Jcr4S00991.40, Jcr4S00992.20, Jcr4S00993.30, Jcr4S01003.120, Jcr4S01003.20, Jcr4S01003.40, Jcr4S01004.40, Jcr4S01008.80, Jcr4S01011.30, Jcr4S01011.60, Jcr4S01015.10, Jcr4S01017.70, Jcr4S01018.80, Jcr4S01022.30, Jcr4S01025.70,
Jcr4S01026.30, Jcr4S01028.50, Jcr4S01030.90, Jcr4S01032.60, Jcr4S01034.20, Jcr4S01035.30, Jcr4S01035.40, Jcr4S01038.20, Jcr4S01038.40, Jcr4S01038.60, Jcr4S01039.30, Jcr4S01040.30, Jcr4S01045.30, Jcr4S01060.60, Jcr4S01061.10, Jcr4S01062.30, Jcr4S01063.20, Jcr4S01064.30, Jcr4S01070.20, Jcr4S01070.50, Jcr4S01072.10, Jcr4S01073.10, Jcr4S01073.30, Jcr4S01075.10, Jcr4S01076.30,
Jcr4S01077.20, Jcr4S01082.30, Jcr4S01086.110, Jcr4S01087.50, Jcr4S01087.60, Jcr4S01095.30, Jcr4S01096.20, Jcr4S01099.10, Jcr4S01099.20, Jcr4S01104.130, Jcr4S01111.70, Jcr4S01112.30, Jcr4S01116.30, Jcr4S01118.60, Jcr4S01118.70, Jcr4S01119.30, Jcr4S01121.80, Jcr4S01122.100, Jcr4S01122.60, Jcr4S01122.70, Jcr4S01124.80, Jcr4S01129.20, Jcr4S01133.20, Jcr4S01134.40, Jcr4S01136.20,
Jcr4S01151.60, Jcr4S01153.40, Jcr4S01156.50, Jcr4S01162.90, Jcr4S01163.20, Jcr4S01164.10, Jcr4S01167.30, Jcr4S01168.10, Jcr4S01173.40, Jcr4S01177.20, Jcr4S01178.10, Jcr4S01181.50, Jcr4S01188.60, Jcr4S01188.70, Jcr4S01199.30, Jcr4S01203.40, Jcr4S01205.20, Jcr4S01212.20, Jcr4S01213.10, Jcr4S01214.90, Jcr4S01215.30, Jcr4S01220.20, Jcr4S01220.60, Jcr4S01221.130, Jcr4S01221.60,
Jcr4S01221.70, Jcr4S01223.20, Jcr4S01230.10, Jcr4S01230.40, Jcr4S01233.70, Jcr4S01234.90, Jcr4S01236.30, Jcr4S01237.100, Jcr4S01242.20, Jcr4S01245.50, Jcr4S01255.20, Jcr4S01256.30, Jcr4S01260.30, Jcr4S01260.40, Jcr4S01262.20, Jcr4S01265.20, Jcr4S01270.60, Jcr4S01270.90, Jcr4S01274.70, Jcr4S01276.10, Jcr4S01278.30, Jcr4S01279.50, Jcr4S01281.50, Jcr4S01281.60, Jcr4S01281.70,
Jcr4S01283.30, Jcr4S01284.80, Jcr4S01285.60, Jcr4S01285.80, Jcr4S01286.50, Jcr4S01289.10, Jcr4S01290.20, Jcr4S01291.40, Jcr4S01294.40, Jcr4S01297.30, Jcr4S01299.10, Jcr4S01308.40, Jcr4S01309.30, Jcr4S01312.50, Jcr4S01317.50, Jcr4S01323.40, Jcr4S01323.80, Jcr4S01324.10, Jcr4S01324.60, Jcr4S01333.10, Jcr4S01339.50, Jcr4S01340.10, Jcr4S01341.40, Jcr4S01342.30, Jcr4S01354.10,
Jcr4S01354.30, Jcr4S01359.10, Jcr4S01360.20, Jcr4S01371.10, Jcr4S01376.40, Jcr4S01379.60, Jcr4S01382.30, Jcr4S01384.20, Jcr4S01385.80, Jcr4S01386.20, Jcr4S01391.60, Jcr4S01392.20, Jcr4S01393.30, Jcr4S01393.40, Jcr4S01394.20, Jcr4S01395.10, Jcr4S01404.70, Jcr4S01408.30, Jcr4S01414.80, Jcr4S01416.90, Jcr4S01422.20, Jcr4S01422.40, Jcr4S01426.60, Jcr4S01426.90, Jcr4S01427.10,
Jcr4S01431.20, Jcr4S01431.30, Jcr4S01431.40, Jcr4S01431.60, Jcr4S01432.20, Jcr4S01434.10, Jcr4S01441.10, Jcr4S01442.30, Jcr4S01442.40, Jcr4S01445.70, Jcr4S01448.50, Jcr4S01453.50, Jcr4S01453.60, Jcr4S01456.10, Jcr4S01458.10, Jcr4S01462.10, Jcr4S01465.30, Jcr4S01467.10, Jcr4S01474.40, Jcr4S01480.50, Jcr4S01483.20, Jcr4S01485.10, Jcr4S01493.40, Jcr4S01495.10, Jcr4S01497.20,
Jcr4S01500.20, Jcr4S01500.30, Jcr4S01502.10, Jcr4S01503.10, Jcr4S01504.20, Jcr4S01508.40, Jcr4S01509.60, Jcr4S01514.40, Jcr4S01514.50, Jcr4S01518.30, Jcr4S01518.70, Jcr4S01519.60, Jcr4S01521.10, Jcr4S01525.30, Jcr4S01526.20, Jcr4S01529.70, Jcr4S01529.90, Jcr4S01534.10, Jcr4S01539.20, Jcr4S01542.10, Jcr4S01552.40, Jcr4S01554.80, Jcr4S01561.20, Jcr4S01563.30, Jcr4S01568.40,
Jcr4S01568.50, Jcr4S01568.60, Jcr4S01570.20, Jcr4S01574.30, Jcr4S01578.30, Jcr4S01580.20, Jcr4S01584.30, Jcr4S01585.20, Jcr4S01597.30, Jcr4S01605.10, Jcr4S01608.10, Jcr4S01614.100, Jcr4S01614.30, Jcr4S01614.70, Jcr4S01615.40, Jcr4S01616.20, Jcr4S01616.50, Jcr4S01617.40, Jcr4S01618.10, Jcr4S01627.60, Jcr4S01633.20, Jcr4S01635.30, Jcr4S01636.20, Jcr4S01640.10, Jcr4S01643.60,
Jcr4S01644.30, Jcr4S01646.30, Jcr4S01649.20, Jcr4S01650.10, Jcr4S01650.110, Jcr4S01651.10, Jcr4S01653.20, Jcr4S01653.60, Jcr4S01654.10, Jcr4S01654.40, Jcr4S01655.10, Jcr4S01659.10, Jcr4S01662.40, Jcr4S01663.10, Jcr4S01671.10, Jcr4S01671.40, Jcr4S01671.50, Jcr4S01672.10, Jcr4S01673.10, Jcr4S01676.50, Jcr4S01679.50, Jcr4S01686.50, Jcr4S01690.10, Jcr4S01690.40, Jcr4S01697.110,
Jcr4S01701.10, Jcr4S01704.20, Jcr4S01706.10, Jcr4S01718.30, Jcr4S01719.10, Jcr4S01727.20, Jcr4S01727.30, Jcr4S01731.10, Jcr4S01732.120, Jcr4S01735.20, Jcr4S01735.70, Jcr4S01740.20, Jcr4S01747.80, Jcr4S01749.60, Jcr4S01756.70, Jcr4S01764.10, Jcr4S01764.30, Jcr4S01766.50, Jcr4S01766.80, Jcr4S01766.90, Jcr4S01774.30, Jcr4S01774.50, Jcr4S01774.60, Jcr4S01774.70, Jcr4S01778.50,
Jcr4S01779.10, Jcr4S01779.20, Jcr4S01779.30, Jcr4S01780.30, Jcr4S01784.40, Jcr4S01786.50, Jcr4S01788.20, Jcr4S01795.10, Jcr4S01796.20, Jcr4S01797.20, Jcr4S01797.40, Jcr4S01800.10, Jcr4S01806.10, Jcr4S01808.30, Jcr4S01808.40, Jcr4S01808.50, Jcr4S01810.30, Jcr4S01813.20, Jcr4S01816.40, Jcr4S01818.80, Jcr4S01818.90, Jcr4S01833.30, Jcr4S01835.10, Jcr4S01842.10, Jcr4S01843.10,
Jcr4S01845.40, Jcr4S01846.40, Jcr4S01847.40, Jcr4S01852.20, Jcr4S01855.10, Jcr4S01861.40, Jcr4S01862.80, Jcr4S01866.20, Jcr4S01867.30, Jcr4S01869.70, Jcr4S01876.50, Jcr4S01876.60, Jcr4S01877.30, Jcr4S01879.20, Jcr4S01880.30, Jcr4S01880.80, Jcr4S01884.30, Jcr4S01901.20, Jcr4S01902.20, Jcr4S01904.30, Jcr4S01905.40, Jcr4S01906.70, Jcr4S01908.10, Jcr4S01909.40, Jcr4S01915.80,
Jcr4S01918.10, Jcr4S01927.40, Jcr4S01930.30, Jcr4S01936.10, Jcr4S01936.50, Jcr4S01936.70, Jcr4S01937.10, Jcr4S01939.40, Jcr4S01941.30, Jcr4S01943.60, Jcr4S01944.80, Jcr4S01944.90, Jcr4S01953.20, Jcr4S01954.10, Jcr4S01958.20, Jcr4S01960.40, Jcr4S01961.20, Jcr4S01962.90, Jcr4S01964.20, Jcr4S01973.30, Jcr4S01975.20, Jcr4S01976.20, Jcr4S01977.10, Jcr4S01984.10, Jcr4S01985.70,
Jcr4S01986.30, Jcr4S01990.20, Jcr4S01990.30, Jcr4S01994.110, Jcr4S01996.20, Jcr4S02000.20, Jcr4S02009.30, Jcr4S02012.30, Jcr4S02013.50, Jcr4S02014.10, Jcr4S02017.50, Jcr4S02020.50, Jcr4S02024.50, Jcr4S02026.30, Jcr4S02027.30, Jcr4S02034.20, Jcr4S02034.30, Jcr4S02041.30, Jcr4S02043.20, Jcr4S02046.20, Jcr4S02051.10, Jcr4S02056.20, Jcr4S02058.30, Jcr4S02065.30, Jcr4S02066.10,
Jcr4S02070.20, Jcr4S02081.30, Jcr4S02081.40, Jcr4S02084.50, Jcr4S02084.60, Jcr4S02089.30, Jcr4S02093.20, Jcr4S02093.40, Jcr4S02094.30, Jcr4S02097.20, Jcr4S02100.50, Jcr4S02103.80, Jcr4S02106.20, Jcr4S02106.40, Jcr4S02109.20, Jcr4S02115.40, Jcr4S02115.60, Jcr4S02119.10, Jcr4S02119.20, Jcr4S02122.20, Jcr4S02124.10, Jcr4S02124.50, Jcr4S02126.10, Jcr4S02127.70, Jcr4S02129.30,
Jcr4S02131.40, Jcr4S02135.50, Jcr4S02139.50, Jcr4S02144.10, Jcr4S02145.30, Jcr4S02145.40, Jcr4S02146.30, Jcr4S02148.40, Jcr4S02150.30, Jcr4S02156.30, Jcr4S02158.40, Jcr4S02161.20, Jcr4S02161.30, Jcr4S02166.60, Jcr4S02167.40, Jcr4S02168.10, Jcr4S02168.20, Jcr4S02169.40, Jcr4S02178.10, Jcr4S02187.20, Jcr4S02196.60, Jcr4S02196.90, Jcr4S02197.30, Jcr4S02211.30, Jcr4S02214.30,
Jcr4S02216.50, Jcr4S02217.10, Jcr4S02227.10, Jcr4S02228.20, Jcr4S02234.90, Jcr4S02240.10, Jcr4S02245.50, Jcr4S02246.30, Jcr4S02246.50, Jcr4S02256.70, Jcr4S02256.80, Jcr4S02260.30, Jcr4S02266.10, Jcr4S02269.60, Jcr4S02270.30, Jcr4S02271.30, Jcr4S02279.10, Jcr4S02283.30, Jcr4S02285.40, Jcr4S02286.40, Jcr4S02287.20, Jcr4S02288.40, Jcr4S02288.50, Jcr4S02303.30, Jcr4S02308.90,
Jcr4S02312.80, Jcr4S02315.10, Jcr4S02319.30, Jcr4S02320.60, Jcr4S02324.20, Jcr4S02325.70, Jcr4S02331.20, Jcr4S02337.10, Jcr4S02339.50, Jcr4S02339.60, Jcr4S02346.30, Jcr4S02350.30, Jcr4S02351.40, Jcr4S02360.60, Jcr4S02363.10, Jcr4S02364.20, Jcr4S02365.10, Jcr4S02377.20, Jcr4S02379.10, Jcr4S02382.30, Jcr4S02387.20, Jcr4S02388.30, Jcr4S02394.20, Jcr4S02407.20, Jcr4S02409.10,
Jcr4S02411.10, Jcr4S02411.50, Jcr4S02426.40, Jcr4S02437.10, Jcr4S02438.10, Jcr4S02441.10, Jcr4S02441.20, Jcr4S02445.40, Jcr4S02450.20, Jcr4S02456.60, Jcr4S02456.70, Jcr4S02463.20, Jcr4S02463.80, Jcr4S02464.60, Jcr4S02469.20, Jcr4S02479.20, Jcr4S02480.20, Jcr4S02495.10, Jcr4S02497.80, Jcr4S02502.50, Jcr4S02503.30, Jcr4S02504.20, Jcr4S02506.10, Jcr4S02507.60, Jcr4S02516.40,
Jcr4S02519.10, Jcr4S02520.30, Jcr4S02520.40, Jcr4S02521.20, Jcr4S02521.30, Jcr4S02525.50, Jcr4S02527.10, Jcr4S02527.20, Jcr4S02530.20, Jcr4S02533.30, Jcr4S02534.10, Jcr4S02541.50, Jcr4S02541.70, Jcr4S02544.10, Jcr4S02545.10, Jcr4S02545.70, Jcr4S02558.40, Jcr4S02560.10, Jcr4S02560.60, Jcr4S02561.10, Jcr4S02561.20, Jcr4S02566.10, Jcr4S02569.40, Jcr4S02587.10, Jcr4S02588.10,
Jcr4S02589.20, Jcr4S02589.70, Jcr4S02590.30, Jcr4S02590.70, Jcr4S02596.30, Jcr4S02597.30, Jcr4S02597.40, Jcr4S02599.20, Jcr4S02603.40, Jcr4S02603.50, Jcr4S02607.20, Jcr4S02616.30, Jcr4S02623.20, Jcr4S02625.10, Jcr4S02632.30, Jcr4S02632.50, Jcr4S02634.10, Jcr4S02636.30, Jcr4S02639.20, Jcr4S02642.80, Jcr4S02643.10, Jcr4S02645.30, Jcr4S02649.20, Jcr4S02650.60, Jcr4S02652.40,
Jcr4S02658.10, Jcr4S02659.10, Jcr4S02665.10, Jcr4S02667.20, Jcr4S02668.40, Jcr4S02669.40, Jcr4S02675.10, Jcr4S02685.30, Jcr4S02695.30, Jcr4S02700.10, Jcr4S02701.20, Jcr4S02703.10, Jcr4S02710.20, Jcr4S02726.20, Jcr4S02727.60, Jcr4S02729.30, Jcr4S02733.20, Jcr4S02735.20, Jcr4S02740.30, Jcr4S02743.10, Jcr4S02743.20, Jcr4S02745.20, Jcr4S02746.10, Jcr4S02748.30, Jcr4S02762.40,
Jcr4S02762.60, Jcr4S02765.30, Jcr4S02776.20, Jcr4S02780.10, Jcr4S02781.10, Jcr4S02781.40, Jcr4S02781.50, Jcr4S02785.30, Jcr4S02790.10, Jcr4S02796.20, Jcr4S02798.10, Jcr4S02801.30, Jcr4S02802.30, Jcr4S02813.20, Jcr4S02820.20, Jcr4S02824.20, Jcr4S02827.10, Jcr4S02827.30, Jcr4S02831.20, Jcr4S02839.30, Jcr4S02840.10, Jcr4S02846.10, Jcr4S02848.30, Jcr4S02851.30, Jcr4S02856.10,
Jcr4S02856.30, Jcr4S02858.10, Jcr4S02859.10, Jcr4S02866.10, Jcr4S02867.50, Jcr4S02869.40, Jcr4S02869.50, Jcr4S02870.20, Jcr4S02871.10, Jcr4S02873.20, Jcr4S02875.60, Jcr4S02877.60, Jcr4S02880.20, Jcr4S02880.30, Jcr4S02898.60, Jcr4S02910.40, Jcr4S02914.50, Jcr4S02923.10, Jcr4S02923.20, Jcr4S02925.10, Jcr4S02926.10, Jcr4S02938.30, Jcr4S02940.50, Jcr4S02942.60, Jcr4S02942.80,
Jcr4S02943.20, Jcr4S02961.20, Jcr4S02971.10, Jcr4S02977.20, Jcr4S02992.40, Jcr4S02995.30, Jcr4S03000.60, Jcr4S03006.10, Jcr4S03013.20, Jcr4S03014.10, Jcr4S03021.10, Jcr4S03021.20, Jcr4S03026.20, Jcr4S03028.10, Jcr4S03036.20, Jcr4S03044.50, Jcr4S03044.60, Jcr4S03045.10, Jcr4S03051.30, Jcr4S03051.60, Jcr4S03055.40, Jcr4S03058.60, Jcr4S03060.50, Jcr4S03068.10, Jcr4S03069.30,
Jcr4S03070.40, Jcr4S03074.20, Jcr4S03081.20, Jcr4S03091.20, Jcr4S03103.30, Jcr4S03106.20, Jcr4S03107.10, Jcr4S03107.30, Jcr4S03109.60, Jcr4S03114.10, Jcr4S03116.10, Jcr4S03116.30, Jcr4S03116.60, Jcr4S03117.20, Jcr4S03124.50, Jcr4S03127.20, Jcr4S03140.50, Jcr4S03143.20, Jcr4S03144.30, Jcr4S03146.120, Jcr4S03147.20, Jcr4S03149.10, Jcr4S03157.20, Jcr4S03160.20, Jcr4S03161.70,
Jcr4S03162.20, Jcr4S03163.10, Jcr4S03164.30, Jcr4S03171.60, Jcr4S03175.20, Jcr4S03179.40, Jcr4S03183.20, Jcr4S03190.20, Jcr4S03190.50, Jcr4S03199.10, Jcr4S03200.30, Jcr4S03201.20, Jcr4S03203.30, Jcr4S03204.30, Jcr4S03221.10, Jcr4S03222.10, Jcr4S03224.20, Jcr4S03233.40, Jcr4S03240.40, Jcr4S03248.50, Jcr4S03252.10, Jcr4S03252.20, Jcr4S03252.30, Jcr4S03261.20, Jcr4S03270.20,
Jcr4S03272.20, Jcr4S03277.20, Jcr4S03278.10, Jcr4S03283.20, Jcr4S03284.30, Jcr4S03287.20, Jcr4S03289.50, Jcr4S03292.30, Jcr4S03292.40, Jcr4S03295.10, Jcr4S03296.60, Jcr4S03297.30, Jcr4S03302.20, Jcr4S03304.20, Jcr4S03304.50, Jcr4S03310.10, Jcr4S03318.40, Jcr4S03321.20, Jcr4S03327.20, Jcr4S03331.10, Jcr4S03335.50, Jcr4S03337.10, Jcr4S03337.30, Jcr4S03342.60, Jcr4S03342.80,
Jcr4S03343.20, Jcr4S03348.10, Jcr4S03356.50, Jcr4S03358.10, Jcr4S03383.10, Jcr4S03394.10, Jcr4S03404.20, Jcr4S03405.20, Jcr4S03410.50, Jcr4S03410.60, Jcr4S03416.10, Jcr4S03420.60, Jcr4S03430.20, Jcr4S03432.20, Jcr4S03442.20, Jcr4S03442.30, Jcr4S03453.50, Jcr4S03458.20, Jcr4S03467.20, Jcr4S03470.40, Jcr4S03475.10, Jcr4S03476.30, Jcr4S03479.20, Jcr4S03484.10, Jcr4S03491.20,
Jcr4S03510.40, Jcr4S03511.10, Jcr4S03514.30, Jcr4S03516.20, Jcr4S03519.30, Jcr4S03520.30, Jcr4S03521.10, Jcr4S03522.10, Jcr4S03522.20, Jcr4S03524.30, Jcr4S03531.20, Jcr4S03534.30, Jcr4S03536.10, Jcr4S03539.30, Jcr4S03540.10, Jcr4S03542.10, Jcr4S03546.40, Jcr4S03546.50, Jcr4S03547.30, Jcr4S03566.10, Jcr4S03567.10, Jcr4S03571.20, Jcr4S03575.30, Jcr4S03576.40, Jcr4S03580.60,
Jcr4S03584.30, Jcr4S03587.20, Jcr4S03594.20, Jcr4S03594.40, Jcr4S03597.10, Jcr4S03598.30, Jcr4S03600.20, Jcr4S03601.20, Jcr4S03602.30, Jcr4S03619.20, Jcr4S03620.40, Jcr4S03625.10, Jcr4S03625.40, Jcr4S03634.30, Jcr4S03635.60, Jcr4S03640.10, Jcr4S03640.40, Jcr4S03648.20, Jcr4S03653.10, Jcr4S03654.30, Jcr4S03664.20, Jcr4S03670.20, Jcr4S03670.30, Jcr4S03670.40, Jcr4S03681.40,
Jcr4S03683.30, Jcr4S03689.10, Jcr4S03689.20, Jcr4S03691.10, Jcr4S03691.30, Jcr4S03697.10, Jcr4S03700.10, Jcr4S03701.20, Jcr4S03704.30, Jcr4S03704.50, Jcr4S03707.20, Jcr4S03711.20, Jcr4S03715.10, Jcr4S03719.30, Jcr4S03722.10, Jcr4S03723.40, Jcr4S03724.10, Jcr4S03742.40, Jcr4S03751.20, Jcr4S03753.10, Jcr4S03761.20, Jcr4S03778.20, Jcr4S03779.30, Jcr4S03791.50, Jcr4S03794.20,
Jcr4S03799.20, Jcr4S03799.30, Jcr4S03804.10, Jcr4S03818.40, Jcr4S03822.30, Jcr4S03828.10, Jcr4S03841.20, Jcr4S03846.30, Jcr4S03848.10, Jcr4S03850.30, Jcr4S03878.20, Jcr4S03880.10, Jcr4S03880.20, Jcr4S03882.20, Jcr4S03882.40, Jcr4S03885.10, Jcr4S03892.10, Jcr4S03892.40, Jcr4S03900.10, Jcr4S03900.20, Jcr4S03904.20, Jcr4S03906.10, Jcr4S03911.10, Jcr4S03912.10, Jcr4S03925.10,
Jcr4S03926.20, Jcr4S03926.30, Jcr4S03927.10, Jcr4S03931.10, Jcr4S03933.20, Jcr4S03934.20, Jcr4S03944.50, Jcr4S03946.20, Jcr4S03953.10, Jcr4S03960.10, Jcr4S03966.10, Jcr4S03971.40, Jcr4S03975.10, Jcr4S03978.30, Jcr4S03980.30, Jcr4S03985.10, Jcr4S03986.40, Jcr4S03993.30, Jcr4S03995.30, Jcr4S03998.30, Jcr4S04006.20, Jcr4S04014.20, Jcr4S04018.20, Jcr4S04031.10, Jcr4S04034.20,
Jcr4S04038.20, Jcr4S04039.20, Jcr4S04041.40, Jcr4S04043.10, Jcr4S04043.20, Jcr4S04044.30, Jcr4S04079.50, Jcr4S04081.30, Jcr4S04088.20, Jcr4S04095.20, Jcr4S04101.20, Jcr4S04105.10, Jcr4S04115.60, Jcr4S04127.10, Jcr4S04132.20, Jcr4S04135.40, Jcr4S04139.40, Jcr4S04139.80, Jcr4S04143.10, Jcr4S04149.10, Jcr4S04156.30, Jcr4S04162.20, Jcr4S04163.20, Jcr4S04166.30, Jcr4S04178.40,
Jcr4S04179.10, Jcr4S04181.40, Jcr4S04185.40, Jcr4S04197.20, Jcr4S04198.20, Jcr4S04200.10, Jcr4S04203.10, Jcr4S04205.20, Jcr4S04209.10, Jcr4S04209.20, Jcr4S04214.10, Jcr4S04241.80, Jcr4S04245.10, Jcr4S04245.40, Jcr4S04246.30, Jcr4S04248.60, Jcr4S04263.30, Jcr4S04263.50, Jcr4S04281.50, Jcr4S04282.10, Jcr4S04282.20, Jcr4S04285.70, Jcr4S04300.10, Jcr4S04301.30, Jcr4S04309.30,
Jcr4S04311.10, Jcr4S04311.20, Jcr4S04316.10, Jcr4S04325.20, Jcr4S04331.20, Jcr4S04332.40, Jcr4S04336.10, Jcr4S04344.40, Jcr4S04356.10, Jcr4S04371.30, Jcr4S04385.10, Jcr4S04387.10, Jcr4S04393.20, Jcr4S04411.10, Jcr4S04418.30, Jcr4S04419.20, Jcr4S04424.20, Jcr4S04429.10, Jcr4S04433.10, Jcr4S04434.20, Jcr4S04435.20, Jcr4S04446.30, Jcr4S04447.30, Jcr4S04450.40, Jcr4S04451.10,
Jcr4S04454.20, Jcr4S04455.20, Jcr4S04455.30, Jcr4S04457.10, Jcr4S04457.20, Jcr4S04457.50, Jcr4S04460.30, Jcr4S04461.20, Jcr4S04462.40, Jcr4S04469.30, Jcr4S04479.20, Jcr4S04481.10, Jcr4S04487.20, Jcr4S04488.10, Jcr4S04489.10, Jcr4S04502.20, Jcr4S04503.20, Jcr4S04505.30, Jcr4S04507.10, Jcr4S04507.40, Jcr4S04508.20, Jcr4S04508.40, Jcr4S04512.10, Jcr4S04527.10, Jcr4S04529.20,
Jcr4S04530.10, Jcr4S04532.20, Jcr4S04533.20, Jcr4S04533.40, Jcr4S04540.20, Jcr4S04545.10, Jcr4S04548.20, Jcr4S04563.30, Jcr4S04574.20, Jcr4S04584.30, Jcr4S04584.60, Jcr4S04584.70, Jcr4S04602.10, Jcr4S04617.30, Jcr4S04630.20, Jcr4S04643.20, Jcr4S04653.20, Jcr4S04656.10, Jcr4S04660.10, Jcr4S04662.10, Jcr4S04674.40, Jcr4S04676.10, Jcr4S04678.40, Jcr4S04684.30, Jcr4S04693.10
